Urea cycle in Paenibacillus sp JDR 2
Subsystem of AGORA2 Paenibacillus sp JDR 2, a genome-scale metabolic model of Paenibacillus sp JDR 2, version 2.01. It holds 7 reactions and 8 genes.
Reactions are grouped by the subsystem they have in other AGORA2 strains.

1. N-acetylglutamate synthase, EC 2.3.1.1
   Acetyl-CoA + L-glutamate → N-acetyl-L-glutamate(2-) + CoA + H+  (cytoplasm)
   Genes: PJDR2_RS11240 or PJDR2_RS28895
   MetaNetX MNXR30582

2. Acetylornithine deacetylase, reversible, EC 3.5.1.14, 3.5.1.16
   N(2)-acetyl-L-ornithine + H2O ⇌ Acetate + Ornithine  (cytoplasm)
   Genes: PJDR2_RS09350
   MetaNetX MNXR30607

3. ornithine carbamoyltransferase, EC 2.1.3.3
   Carbamoyl phosphate + Ornithine ⇌ L-citrulline + H+ + phosphate  (cytoplasm)
   Genes: PJDR2_RS28880
   MetaNetX MNXR51003

4. N-acetyl-g-glutamyl-phosphate reductase, EC 1.2.1.38
   2-acetamido-5-oxopentanoate + NADP+ + phosphate ⇌ N-acetyl-L-gamma-glutamyl phosphate(3-) + H+ + NADPH  (cytoplasm)
   Genes: PJDR2_RS17905 or PJDR2_RS28900
   MetaNetX MNXR571

5. Arginase, EC 3.5.3.1
   L-arginine + H2O → Ornithine + Urea  (cytoplasm)
   Genes: PJDR2_RS19655
   Rhea 20572; KEGG R00551; MetaNetX MNXR95945

6. L-Glutamate 5-Semialdehyde Dehydratase (Spontaneous)
   L-Glutamate 5-semialdehyde → 1-Pyrroline-5-carboxylate + H2O + H+  (cytoplasm)
   Rhea 28237; KEGG R03314; MetaNetX MNXR99897

7. Spermidine Synthase, EC 2.5.1.16
   S-Adenosylmethioninamine + Putrescine → 5-Methylthioadenosine + H+ + Spermidine  (cytoplasm)
   Genes: PJDR2_RS00705
   KEGG R01920; MetaNetX MNXR95860

Genes: PJDR2_RS11240, PJDR2_RS28895, PJDR2_RS09350, PJDR2_RS17905, PJDR2_RS28900, PJDR2_RS19655, PJDR2_RS28880, PJDR2_RS00705